AMP biosynthesis via de novo pathway in Buchnera aphidicola (Schlechtendalia chinensis)

Class: Purine metabolism. Proteins placed by automatic annotation (unreviewed entries).

Sub-pathway: AMP from IMP
Step 1 of 2: adenylosuccinate synthase (EC 6.3.4.4). Genes: purA (XW81_02615, A0A172WE47)
  IMP + L-aspartate + GTP = N(6)-(1,2-dicarboxyethyl)-AMP + GDP + phosphate + 2 H(+) [RHEA:15753]
Step 2 of 2: adenylosuccinate lyase (EC 4.3.2.2). Genes: XW81_01235 (A0A172WDG9)
  N(6)-(1,2-dicarboxyethyl)-AMP = fumarate + AMP [RHEA:16853]
  (2S)-2-[5-amino-1-(5-phospho-beta-D-ribosyl)imidazole-4-carboxamido]succinate = 5-amino-1-(5-phospho-beta-D-ribosyl)imidazole-4-carboxamide + fumarate [RHEA:23920]
